Organism: Calamus simplicifolius
Source: MapMan bin assignment (PLAZA 5.0)

Genes assigned to this bin (5):
CALSI_Maker00014985, CALSI_Maker00025640, CALSI_Maker00028819, CALSI_Maker00038488, CALSI_Maker00039889

MapMan bin: Lipid metabolism > lipid degradation > phospholipase activities > phospholipase C activities > phospholipase C (nPLC)
Identifier: 5.7.2.3.1
Parent bin: Lipid metabolism > lipid degradation > phospholipase activities > phospholipase C activities
